# Chromatin organisation > post-translational histone modification > histone lysine methylation > JmjC group histone demethylase activities > histone demethylase (PKDM9)

Organism: Davidia involucrata
Source: MapMan bin assignment (PLAZA 5.0)

Genes assigned to this bin (4):
- Dinv11116
- Dinv31306
- Dinv36422
- Dinv38483

Identifier: 12.3.3.8.6
Parent bin: Chromatin organisation > post-translational histone modification > histone lysine methylation > JmjC group histone demethylase activities
